Organism: Vanilla planifolia
Source: MapMan bin assignment (PLAZA 5.0)

SOS3-SOS2 (5):
HPP92_002752, HPP92_006336, HPP92_021552, HPP92_027756, HPP92_027868

Sodium:proton antiporter (1):
HPP92_016411

Pyridoxal kinase (2):
HPP92_024131 HPP92_024102

MapMan bin: External stimuli response > salinity > SOS (Salt Overly Sensitive) signalling pathway
Identifier: 26.6.1
Parent bin: External stimuli response > salinity
Child terms with annotated genes: External stimuli response > salinity > SOS (Salt Overly Sensitive) signalling pathway > SOS3-SOS2 signalling (5); External stimuli response > salinity > SOS (Salt Overly Sensitive) signalling pathway > sodium:proton antiporter (SOS1) (1); External stimuli response > salinity > SOS (Salt Overly Sensitive) signalling pathway > pyridoxal kinase (SOS4/SNO1) (2)
